# Valine, leucine and isoleucine biosynthesis - Dictyoglomus thermophilum
KEGG pathway dth00290
Organism: Dictyoglomus thermophilum (Prokaryotes > Bacteria > Dictyoglomota > Dictyoglomus)
The steps and any description are KEGG's general ones. This genome's genes are matched to them by orthology.
Class: Metabolism > Amino acid metabolism

Valine/isoleucine biosynthesis, pyruvate => valine / 2-oxobutanoate => isoleucine (module M00019, complete in this genome):
1) Pyruvate => (S)-2-Acetolactate. (S)-2-Acetolactate + CO2 <=> 2 Pyruvate (R00226, EC 2.2.1.6). Catalysed by acetolactate synthase I/II/III large subunit: ilvB (DICTH_1060); acetolactate synthase I/III small subunit: ilvN (DICTH_1061).
2) (S)-2-Acetolactate <=> 3-Hydroxy-3-methyl-2-oxobutanoic acid (R05071, EC 1.1.1.86). Catalysed by ketol-acid reductoisomerase: ilvC (DICTH_1062).
3) 3-Hydroxy-3-methyl-2-oxobutanoic acid <=> (R)-2,3-Dihydroxy-3-methylbutanoate. (R)-2,3-Dihydroxy-3-methylbutanoate + NADP+ <=> 3-Hydroxy-3-methyl-2-oxobutanoic acid + NADPH + H+ (R04440, EC 1.1.1.86). Catalysed by ketol-acid reductoisomerase: ilvC.
  Alternative to steps 2-3: (S)-2-Acetolactate => (R)-2,3-Dihydroxy-3-methylbutanoate. (R)-2,3-Dihydroxy-3-methylbutanoate + NADP+ <=> (S)-2-Acetolactate + NADPH + H+ (R04439, EC 1.1.1.86). Catalysed by ketol-acid reductoisomerase: ilvC.
4) (R)-2,3-Dihydroxy-3-methylbutanoate => 3-Methyl-2-oxobutanoic acid. (R)-2,3-Dihydroxy-3-methylbutanoate <=> 3-Methyl-2-oxobutanoic acid + H2O (R04441, EC 4.2.1.9). Catalysed by dihydroxy-acid dehydratase: ilvD (DICTH_1644).
5) 3-Methyl-2-oxobutanoic acid => L-Valine. L-Valine + 2-Oxoglutarate <=> 3-Methyl-2-oxobutanoic acid + L-Glutamate (R01214, EC 2.6.1.42). Catalysed by branched-chain amino acid aminotransferase: ilvE (DICTH_1250).
6) New starting compound: 2-Oxobutanoate => (S)-2-Aceto-2-hydroxybutanoate. Pyruvate + 2-Oxobutanoate <=> (S)-2-Aceto-2-hydroxybutanoate + CO2 (R08648, EC 2.2.1.6). Catalysed by acetolactate synthase I/II/III large subunit: ilvB; acetolactate synthase I/III small subunit: ilvN.
7) (S)-2-Aceto-2-hydroxybutanoate <=> (R)-3-Hydroxy-3-methyl-2-oxopentanoate (R05069, EC 1.1.1.86). Catalysed by ketol-acid reductoisomerase: ilvC.
8) (R)-3-Hydroxy-3-methyl-2-oxopentanoate <=> (R)-2,3-Dihydroxy-3-methylpentanoate. (R)-2,3-Dihydroxy-3-methylpentanoate + NADP+ <=> (R)-3-Hydroxy-3-methyl-2-oxopentanoate + NADPH + H+ (R05068, EC 1.1.1.86). Catalysed by ketol-acid reductoisomerase: ilvC.
9) (R)-2,3-Dihydroxy-3-methylpentanoate => (S)-3-Methyl-2-oxopentanoic acid. (R)-2,3-Dihydroxy-3-methylpentanoate <=> (S)-3-Methyl-2-oxopentanoic acid + H2O (R05070, EC 4.2.1.9). Catalysed by dihydroxy-acid dehydratase: ilvD.
10) (S)-3-Methyl-2-oxopentanoic acid => L-Isoleucine. L-Isoleucine + 2-Oxoglutarate <=> (S)-3-Methyl-2-oxopentanoic acid + L-Glutamate (R02199, EC 2.6.1.42). Catalysed by branched-chain amino acid aminotransferase: ilvE.

Leucine biosynthesis, 2-oxoisovalerate => 2-oxoisocaproate (module M00432, complete in this genome):
1) 3-Methyl-2-oxobutanoic acid + Acetyl-CoA => alpha-Isopropylmalate. alpha-Isopropylmalate + CoA <=> Acetyl-CoA + 3-Methyl-2-oxobutanoic acid + H2O (R01213, EC 2.3.3.13). Catalysed by 2-isopropylmalate synthase: leuA (DICTH_1063), DICTH_1068.
2) alpha-Isopropylmalate <=> (2R,3S)-3-Isopropylmalate. alpha-Isopropylmalate <=> 2-Isopropylmaleate + H2O (R03968, EC 4.2.1.33). Catalysed by 3-isopropylmalate/(R)-2-methylmalate dehydratase large subunit: leuC (DICTH_1064), DICTH_1520; 3-isopropylmalate/(R)-2-methylmalate dehydratase small subunit: leuD (DICTH_1065), DICTH_1521. Then: (2R,3S)-3-Isopropylmalate <=> 2-Isopropylmaleate + H2O (R04001, EC 4.2.1.33). Catalysed by 3-isopropylmalate/(R)-2-methylmalate dehydratase large subunit: leuC, DICTH_1520; 3-isopropylmalate/(R)-2-methylmalate dehydratase small subunit: leuD, DICTH_1521.
3) (2R,3S)-3-Isopropylmalate => 4-Methyl-2-oxopentanoate. (2R,3S)-3-Isopropylmalate + NAD+ <=> (2S)-2-Isopropyl-3-oxosuccinate + NADH + H+ (R04426, EC 1.1.1.85). Catalysed by 3-isopropylmalate dehydrogenase: leuB (DICTH_1066). Then: 4-Methyl-2-oxopentanoate + CO2 <=> (2S)-2-Isopropyl-3-oxosuccinate (R01652). Non-enzymatic.

Isoleucine biosynthesis, pyruvate => 2-oxobutanoate (module M00535, partly present):
1) Pyruvate => (R)-2-Methylmalate. Reaction R07399. No gene is listed for this step.
2) (R)-2-Methylmalate => 2-Methylmaleate. (R)-2-Methylmalate <=> 2-Methylmaleate + H2O (R03896, EC 4.2.1.35). Catalysed by 3-isopropylmalate/(R)-2-methylmalate dehydratase large subunit: leuC, DICTH_1520; 3-isopropylmalate/(R)-2-methylmalate dehydratase small subunit: leuD, DICTH_1521.
3) 2-Methylmaleate => D-erythro-3-Methylmalate. 2-Methylmaleate + H2O <=> D-erythro-3-Methylmalate (R03898, EC 4.2.1.35). Catalysed by 3-isopropylmalate/(R)-2-methylmalate dehydratase large subunit: leuC, DICTH_1520; 3-isopropylmalate/(R)-2-methylmalate dehydratase small subunit: leuD, DICTH_1521.
4) D-erythro-3-Methylmalate => 2-Oxobutanoate. 2-Oxobutanoate + CO2 + NADH + H+ <=> D-erythro-3-Methylmalate + NAD+ (R00994, EC 1.1.1.85). Catalysed by 3-isopropylmalate dehydrogenase: leuB.

Further reactions:
  L-Threonine => 2-Oxobutanoate. L-Threonine <=> 2-Oxobutanoate + Ammonia (R00996, EC 4.3.1.19). Catalysed by threonine dehydratase: ilvA (DICTH_1384).
  L-Leucine <=> 4-Methyl-2-oxopentanoate. L-Leucine + 2-Oxoglutarate <=> 4-Methyl-2-oxopentanoate + L-Glutamate (R01090, EC 2.6.1.42). Catalysed by branched-chain amino acid aminotransferase: ilvE.

Modules complete in this genome:
  Valine/isoleucine biosynthesis, pyruvate => valine / 2-oxobutanoate => isoleucine (M00019)
  Isoleucine biosynthesis, threonine => 2-oxobutanoate => isoleucine (M00570)
  Leucine biosynthesis, 2-oxoisovalerate => 2-oxoisocaproate (M00432)
